# Starch and sucrose metabolism - Sphingopyxis terrae subsp. terrae
KEGG pathway ster00500
Organism: Sphingopyxis terrae subsp. terrae (Prokaryotes > Bacteria > Alphaproteobacteria > Sphingopyxis)
The steps and any description are KEGG's general ones. This genome's genes are matched to them by orthology.
Class: Metabolism > Carbohydrate metabolism

[Reactions]
  D-Glucose 1-phosphate => UDP-glucose. UTP + D-Glucose 1-phosphate <=> Diphosphate + UDP-glucose (R00289, EC 2.7.7.9). Catalysed by UTP--glucose-1-phosphate uridylyltransferase: AOA14_10090.
  D-Glucose => D-Glucose 6-phosphate. ATP + D-Glucose <=> ADP + D-Glucose 6-phosphate (R00299, EC 2.7.1.2). Catalysed by glucokinase: AOA14_13825.
  D-Glucose 6-phosphate <=> D-Fructose 6-phosphate (R00771, EC 5.3.1.9). Catalysed by glucose-6-phosphate isomerase: AOA14_16590.
  Cellobiose => D-Glucose. Cellobiose + H2O <=> 2 D-Glucose (R00306, EC 3.2.1.21). Catalysed by beta-glucosidase: AOA14_03565.
  Cellodextrin => Cellobiose + D-Glucose. Cellodextrin + (n-2) H2O <=> (n-2) D-Glucose + Cellobiose (R02887, EC 3.2.1.21). Catalysed by beta-glucosidase: AOA14_03565.
  Maltose => D-Glucose. Maltose + H2O <=> 2 D-Glucose (R00028, EC 3.2.1.20). Catalysed by alpha-glucosidase: AOA14_04300, AOA14_04305.
  Sucrose => D-Glucose + D-Fructose. Sucrose + H2O <=> D-Fructose + D-Glucose (R00801, EC 3.2.1.20). Catalysed by alpha-glucosidase: AOA14_04300, AOA14_04305.
  D-Fructose => D-Fructose 6-phosphate. ATP + D-Fructose <=> ADP + D-Fructose 6-phosphate (R00760, EC 2.7.1.4). Catalysed by fructokinase: AOA14_16080.
  beta-D-Glucoside => D-Glucose. beta-D-Glucoside + H2O <=> D-Glucose + ROH (R03527, EC 3.2.1.21). Catalysed by beta-glucosidase: AOA14_03565.
